# Arginine biosynthesis - Lichenostomus cassidix (helmeted honeyeater)
KEGG pathway lcai00220
Organism: Lichenostomus cassidix (helmeted honeyeater)
Genes are placed on KEGG's reference pathway by orthology. The organism may not use every step.
Only part of this genome's gene assignments is listed here.
Class: Metabolism > Amino acid metabolism

[Reactions]
* L-Citrulline + L-Aspartate => N-(L-Arginino)succinate. ATP + L-Citrulline + L-Aspartate <=> AMP + Diphosphate + N-(L-Arginino)succinate (R01954, EC 6.3.4.5). Catalysed by argininosuccinate synthase: ASS1 (146429893).
* L-Glutamine => Carbamoyl phosphate. 2 ATP + L-Glutamine + HCO3- + H2O <=> 2 ADP + Orthophosphate + L-Glutamate + Carbamoyl phosphate (R00575, EC 6.3.5.5). Catalysed by carbamoyl-phosphate synthase / aspartate carbamoyltransferase / dihydroorotase: CAD (146440581).
* L-Arginine <=> L-Citrulline. 2 L-Arginine + 4 Oxygen + 3 NADPH + 3 H+ <=> 2 Nitric oxide + 2 L-Citrulline + 3 NADP+ + 4 H2O (R00557, EC 1.14.13.39). Catalysed by nitric-oxide synthase, brain: NOS1 (146430448); nitric-oxide synthase, inducible: NOS2 (146429290).
* L-Glutamine => Ammonia. L-Glutamine + H2O <=> L-Glutamate + Ammonia (R00256, EC 6.3.5.5). Catalysed by carbamoyl-phosphate synthase / aspartate carbamoyltransferase / dihydroorotase: CAD.
